A KEGG organism pathway
Organism: Aromatoleum petrolei (Prokaryotes > Bacteria > Betaproteobacteria > Aromatoleum)
Genes are placed on KEGG's reference pathway by orthology. The organism may not use every step.

[Reactions]
3,4-Dihydroxybenzoate => 3-Carboxy-cis,cis-muconate. 3,4-Dihydroxybenzoate + Oxygen <=> 3-Carboxy-cis,cis-muconate (R01631, EC 1.13.11.3). Catalysed by protocatechuate 3,4-dioxygenase, beta subunit: ToN1_33040.
Fluorene => Fluoren-9-ol. Fluorene + Oxygen + NADH + H+ <=> Fluoren-9-ol + NAD+ + H2O (R05422, EC 1.14.12.12, 1.14.12.-). Catalysed by naphthalene 1,2-dioxygenase ferredoxin component: ToN1_03800.
Fluorene => (+)-(3S,4R)-cis-3,4-Dihydroxy-3,4-dihydrofluorene. Fluorene + Oxygen + NADH + H+ <=> (+)-(3S,4R)-cis-3,4-Dihydroxy-3,4-dihydrofluorene + NAD+ (R05423, EC 1.14.12.12). Catalysed by naphthalene 1,2-dioxygenase ferredoxin component: ToN1_03800.
Anthracene => Anthracene-cis-1,2-dihydrodiol. Anthracene + Oxygen + NADH + H+ <=> Anthracene-cis-1,2-dihydrodiol + NAD+ (R07704, EC 1.14.12.12). Catalysed by naphthalene 1,2-dioxygenase ferredoxin component: ToN1_03800.
Benzo[a]pyrene => Benzo[a]pyrene-cis-9,10-dihydrodiol. Benzo[a]pyrene + Oxygen + NADH + H+ <=> Benzo[a]pyrene-cis-9,10-dihydrodiol + NAD+ (R09159, EC 1.14.12.12). Catalysed by naphthalene 1,2-dioxygenase ferredoxin component: ToN1_03800.

The pathway described above: Polycyclic aromatic hydrocarbon degradation - Aromatoleum petrolei
KEGG pathway apet00624
Class: Metabolism > Xenobiotics biodegradation and metabolism
